One subsystem of EMBL GEMs Alicyclobacillus acidiphilus NBRC 100859, a genome-scale metabolic model of Alicyclobacillus acidiphilus NBRC 100859: 23 reactions and 18 genes.
The model file names no subsystems; reactions are grouped by the subsystem or pathway that their identifiers have in BiGG, VMH, KEGG or MetaCyc, so a group may be only a fragment of its pathway.

1. Tetrahydrodipicolinate acetyltransferase, EC 2.3.1.-, 2.3.1.89
   Acetyl-CoA + H2O + 2,3,4,5-Tetrahydrodipicolinate → CoA + N Acetyl L 2 amino 6 oxopimelate  (cytosol)
   Genes: WP_067623335.1

2. Acetyl L L diaminopimelate aminotransferase
   L-Glutamate + N Acetyl L 2 amino 6 oxopimelate → 2-Oxoglutarate + N6 Acetyl LL 2 6 diaminopimelate  (cytosol)
   Genes: WP_067623357.1

3. N6 acetyl LL 2 6 diaminoheptanedioate amidohydrolase
   H2O + N6 Acetyl LL 2 6 diaminopimelate ⇌ LL-2,6-Diaminoheptanedioate + Acetate  (cytosol)
   Genes: WP_067623341.1

4. Ornithine transaminase, EC 2.6.1.13
   2-Oxoglutarate + L Ornithine → L-Glutamate + L-Glutamate 5-semialdehyde  (cytosol)
   Genes: WP_067618776.1

5. Histidinol phosphate transaminase, EC 2.6.1.9
   L-Glutamate + 3-(Imidazol-4-yl)-2-oxopropyl phosphate → 2-Oxoglutarate + H+ + L-Histidinol phosphate  (cytosol)
   Genes: WP_067617440.1 or WP_067618797.1

6. Arginase, EC 3.5.3.1
   L-Arginine + H2O → Urea + L Ornithine  (cytosol)
   Genes: WP_067621117.1

7. Ornithine carbamoyltransferase, EC 2.1.3.3
   Carbamoyl phosphate + L Ornithine ⇌ L-Citrulline + H+ + Phosphate  (cytosol)
   Genes: WP_067620644.1

8. D alanyl aminopeptidase, EC 3.4.13.22
   D-Alanyl-D-alanine + H2O → 2 D-Alanine  (extracellular space)
   Genes: WP_067619848.1

9. Dihydroxy acid dehydratase  2 3 dihydroxy 3 methylpentanoate
   (R)-2,3-Dihydroxy-3-methylpentanoate → H2O + R 2 Oxo 3 methylpentanoate  (cytosol)
   Genes: WP_067618163.1

10. Isoleucine dehydrogenase, EC 1.4.1.20, 1.4.1.9
   H2O + L-Isoleucine + NAD+ ⇌ H+ + NADH + Ammonium + R 2 Oxo 3 methylpentanoate  (cytosol)

11. 2 3 diketo 5 methylthiopentyl 1 phosphate enolase, EC 3.1.3.77, 5.3.2.5
   2,3-diketo-5-methylthio-1-phosphopentane ⇌ H+ + 2 hydroxy 3 keto 5 methylthiopentenyl 1 phosphate  (cytosol)
   Genes: WP_067622911.1

12. 2 hydroxy 3 keto 5 methylthiopentenyl 1 phosphate phophatase
   H2O + 2 hydroxy 3 keto 5 methylthiopentenyl 1 phosphate → H+ + Phosphate + 1 2 dihydroxy 3 keto 5 methylthiopentene  (cytosol)
   Genes: WP_067622909.1

13. Imidazole glycerol 3 phosphate synthase, EC 2.4.2.-, 4.1.3.-, 4.3.2.
   L-Glutamine + 5-[(5-phospho-1-deoxyribulos-1-ylamino)methylideneamino]-1-(5-phosphoribosyl)imidazole-4-carboxamide → 5-Amino-1-(5-Phospho-D-ribosyl)imidazole-4-carboxamide + D-erythro-1-(Imidazol-4-yl)glycerol 3-phosphate + L-Glutamate + 2 H+  (cytosol)
   Genes: WP_067618802.1

14. Imidazoleglycerol phosphate dehydratase, EC 4.2.1.19
   D-erythro-1-(Imidazol-4-yl)glycerol 3-phosphate + H+ → H2O + 3-(Imidazol-4-yl)-2-oxopropyl phosphate  (cytosol)
   Genes: WP_067618795.1

15. Methylmalonate semialdehyde dehydrogenase  acylating
   CoA + NAD+ + S Methylmalonate semialdehyde → CO2 + NADH + Propanoyl-CoA  (cytosol)

16. Sulfinoalanine decarboxylase, EC 4.1.1.15, 4.1.1.29
   L-Cysteate → CO2 + Taurine  (cytosol)

17. O succinylhomoserine lyase  methanethiol, EC 4.2.99.9
   O-Succinyl-L-homoserine + Methanethiol → H+ + L-Methionine + Succinate  (cytosol)
   Genes: WP_067618751.1

18. L methionine R oxide  H2O2
   Hydrogen peroxide + L-Methionine → H2O + L methionine R oxide  (cytosol)
   Genes: WP_067618012.1

19. L methionine R oxide reductase  trdrd
   Reduced thioredoxin + L methionine R oxide → H2O + L-Methionine + Oxidized thioredoxin  (cytosol)
   Genes: WP_067618012.1

20. L methionine S oxide reductase  H2O2
   Hydrogen peroxide + L-Methionine → H2O + L Methionine S oxide  (cytosol)
   Genes: WP_067618633.1

21. L methionine S oxide reductase  trdrd, EC 1.8.4.13, 1.8.4.14
   Reduced thioredoxin + L Methionine S oxide → H2O + L-Methionine + Oxidized thioredoxin  (cytosol)
   Genes: WP_067618633.1

22. Tryptophanase  L cysteine, EC 4.4.1.1, 4.4.1.28, 4.4.1.8
   L-Cysteine + H2O → H+ + Hydrogen sulfide + Ammonium + Pyruvate  (cytosol)
   Genes: WP_067618751.1

23. 2 keto 4 methylthiobutyrate transamination
   L-Aspartate + 2-keto-4-methylthiobutyrate → L-Methionine + Oxaloacetate  (cytosol)
   Genes: WP_067619320.1

Genes: WP_067623341.1, WP_067623335.1, WP_067623357.1, WP_067621117.1, WP_067619848.1, WP_067618163.1, WP_067622911.1, WP_067622909.1, WP_067617440.1, WP_067618797.1, WP_067618802.1, WP_067618795.1, WP_067618012.1, WP_067618633.1, WP_067620644.1, WP_067618776.1, WP_067618751.1, WP_067619320.1

Subsystem: Amino acids and related molecules